Coenzyme A biosynthesis in Sphaerisporangium album

Class: Cofactor biosynthesis. Proteins placed by automatic annotation (unreviewed entries).

Sub-pathway: CoA from (R)-pantothenate
Step 1 of 5: pantothenate kinase (EC 2.7.1.33). Genes: coaA (DQ384_32845, A0A367F3J7), coaX (DQ384_21345, A0A367FGU3)
  (R)-pantothenate + ATP = (R)-4'-phosphopantothenate + ADP + H(+) [RHEA:16373]
Step 3 of 5: phosphopantothenoylcysteine decarboxylase (EC 4.1.1.36); phosphopantothenate--cysteine ligase (CTP) (EC 6.3.2.5). Genes: coaBC (DQ384_24970, A0A367FFA6)
  N-[(R)-4-phosphopantothenoyl]-L-cysteine + H(+) = (R)-4'-phosphopantetheine + CO2 [RHEA:16793]
  (R)-4'-phosphopantothenate + L-cysteine + CTP = N-[(R)-4-phosphopantothenoyl]-L-cysteine + CMP + diphosphate + H(+) [RHEA:19397]
Step 4 of 5: pantetheine-phosphate adenylyltransferase (EC 2.7.7.3). Genes: coaD (DQ384_06670, A0A367FPL6)
  (R)-4'-phosphopantetheine + ATP + H(+) = 3'-dephospho-CoA + diphosphate [RHEA:19801]
Step 5 of 5: dephospho-CoA kinase (EC 2.7.1.24). Genes: coaE (DQ384_01045, A0A367FRL5)
  3'-dephospho-CoA + ATP = ADP + CoA + H(+) [RHEA:18245]
